A KEGG organism pathway
Organism: Neomonachus schauinslandi (Hawaiian monk seal) (Eukaryotes > Animals > Mammals > Carnivora)
Genes are placed on KEGG's reference pathway by orthology. The organism may not use every step.

## Interactions and regulation (reference wiring, genes placed by orthology)
- CLTA group (CLTA, CLTB, CLTCL1, CLTC) binds AP2A1 group (AP2A1, AP2A2, AP2B1, AP2M1, AP2S1).
- RAB3A binds RIMS1.
- STXBP1 binds STX1A group (STX1A, STX2, STX1B, 110576161 [STX1B_2_3], 123326185 [STX1B_2_3]).
- STX1A group binds SNAP25.
- VAMP2 binds STX1A group.
- Calcium cation binds SYT1.
- STX1A group binds VAMP2.

## Genes
- DNM3 (110574014): dynamin-3 isoform X1 [K01528; EC 3.6.5.5]
- DNM1 (110581796): LOW QUALITY PROTEIN: dynamin-1 [K01528; EC 3.6.5.5]
- ATP6V1H (110578634): V-type proton ATPase subunit H [K02144]
- ATP6V1A (110582379): V-type proton ATPase catalytic subunit A [K02145; EC 7.1.2.2]
- ATP6V0D2 (110578676): V-type proton ATPase subunit d 2 [K02146]
- ATP6V0D1 (110594246): V-type proton ATPase subunit d 1 isoform X1 [K02146]
- ATP6V1B2 (110588668): V-type proton ATPase subunit B, brain isoform [K02147]
- ATP6V1B1 (110588778): V-type proton ATPase subunit B, kidney isoform [K02147]
- ATP6V1C1 (110578742): V-type proton ATPase subunit C 1 [K02148]
- ATP6V1C2 (110587556): V-type proton ATPase subunit C 2 isoform X1 [K02148]
- ATP6V1D (110571603): V-type proton ATPase subunit D [K02149]
- ATP6V1E1 (110580849): V-type proton ATPase subunit E 1 isoform X1 [K02150]
- 110583215: V-type H+-transporting ATPase subunit E [K02150]
- ATP6V1E2 (110590468): V-type proton ATPase subunit E 2 [K02150]
- 110590695: V-type H+-transporting ATPase subunit E [K02150]
- ATP6V1F (110589041): V-type proton ATPase subunit F [K02151]
- ATP6V1G3 (110573872): V-type proton ATPase subunit G 3 isoform X1 [K02152]
- 110578764: V-type H+-transporting ATPase subunit G [K02152]
- ATP6V1G1 (110581891): V-type proton ATPase subunit G 1 isoform X1 [K02152]
- 110583752: V-type H+-transporting ATPase subunit G [K02152]
- ATP6V1G2 (110586970): V-type proton ATPase subunit G 2 [K02152]
- 110572802: V-type H+-transporting ATPase subunit e [K02153]
- ATP6V0E2 (110582886): V-type proton ATPase subunit e 2 [K02153]
- ATP6V0E1 (110588112): V-type proton ATPase subunit e 1 [K02153]
- ATP6V0A1 (110573313): V-type proton ATPase 116 kDa subunit a1 isoform X2 [K02154]
- TCIRG1 (110576058): V-type proton ATPase 116 kDa subunit a3 isoform X1 [K02154]
- ATP6V0A4 (110582874): V-type proton ATPase 116 kDa subunit a isoform X1 [K02154]
- ATP6V0A2 (110588207): V-type proton ATPase 116 kDa subunit a2 isoform X1 [K02154]
- ATP6V0C (110588045): V-type proton ATPase 16 kDa proteolipid subunit [K02155]
- ATP6V0B (110574980): V-type proton ATPase 21 kDa proteolipid subunit [K03661]
- CACNA1A (110593832): voltage-dependent P/Q-type calcium channel subunit alpha-1A [K04344]
- STX1A (110589842): syntaxin-1A isoform X1 [K04560]
- CLTA (110581315): clathrin light chain A isoform X5 [K04644]
- CLTB (110590486): clathrin light chain B [K04645]
- CLTCL1 (110581130): clathrin heavy chain 2 [K04646]
- CLTC (110593086): clathrin heavy chain 1 isoform X1 [K04646]
- CACNA1B (110581302): voltage-dependent N-type calcium channel subunit alpha-1B [K04849]
- SLC6A1 (110584847): sodium- and chloride-dependent GABA transporter 1 [K05034]
- SLC6A2 (110593354): solute carrier family 6 (neurotransmitter transporter, noradrenalin) member 2 [K05035]
- SLC6A3 (110577687): solute carrier family 6 (neurotransmitter transporter, dopamine) member 3 [K05036]
- SLC6A4 (110592951): solute carrier family 6 (neurotransmitter transporter, serotonin) member 4 [K05037]
- SLC6A9 (110574982): solute carrier family 6 (neurotransmitter transporter, glycine) member 5/9 [K05038]
- SLC6A5 (110576645): solute carrier family 6 (neurotransmitter transporter, glycine) member 5/9 [K05038]
- SLC6A11 (110584795): sodium- and chloride-dependent GABA transporter 3 [K05044]
- SLC6A12 (110580837): sodium- and chloride-dependent betaine transporter [K05045]
- SLC6A13 (110580880): sodium- and chloride-dependent GABA transporter 2 isoform X1 [K05046]
- SLC1A1 (110584300): solute carrier family 1 (neuronal/epithelial high affinity glutamate transporter), member 1 [K05612]
- SLC1A2 (110575726): solute carrier family 1 (glial high affinity glutamate transporter), member 2 [K05613]
- SLC1A3 (110586100): excitatory amino acid transporter 1 isoform X1 [K05614]
- SLC1A6 (110574486): solute carrier family 1 (high affinity glutamate/aspartate transporter), member 6 [K05617]
- SLC1A7 (110575055): solute carrier family 1 (glutamate transporter), member 7 [K05618]
- NSF (110570452): vesicle-fusing ATPase [K06027; EC 3.6.4.6]
- RAB3A (110574556): ras-related protein Rab-3A [K07882]
- SLC18A1 (110588572): MFS transporter, DHA1 family, solute carrier family 18 (vesicular amine transporter), member A1/2 [K08155]
- SLC18A2 (110589217): MFS transporter, DHA1 family, solute carrier family 18 (vesicular amine transporter), member A1/2 [K08155]
- 110576161: uncharacterized protein LOC110576161 [K08486]
- STX2 (110588282): syntaxin-2 isoform X1 [K08486]
- STX1B (110589886): syntaxin-1B [K08486]
- 123326185: syntaxin-3 [K08486]
- AP2A1 (110572939): AP-2 complex subunit alpha-1 isoform X2 [K11824]
- AP2A2 (110582254): AP-2 complex subunit alpha-2 isoform X1 [K11824]
- AP2B1 (110593269): AP-2 complex subunit beta-1 [K11825]
- AP2M1 (110582702): AP-2 complex subunit mu-1 [K11826]
- AP2S1 (110572798): AP-2 complex subunit sigma-1 [K11827]
- SLC17A7 (110572871): MFS transporter, ACS family, solute carrier family 17 (sodium-dependent inorganic phosphate cotransporter), member 6/7/8 [K12302]
- SLC17A6 (110576646): MFS transporter, ACS family, solute carrier family 17 (sodium-dependent inorganic phosphate cotransporter), member 6/7/8 [K12302]
- SLC17A8 (110578038): MFS transporter, ACS family, solute carrier family 17 (sodium-dependent inorganic phosphate cotransporter), member 6/7/8 [K12302]
- VAMP2 (110584527): vesicle-associated membrane protein 2 [K13504]
- SLC18A3 (110589604): MFS transporter, DHA1 family, solute carrier family 18 (vesicular acetylcholine transporter), member A3 [K14636]
- SLC32A1 (110579560): vesicular inhibitory amino acid transporter [K15015]
- SYT1 (110570516): synaptotagmin-1 [K15290]
- RIMS1 (110583592): regulating synaptic membrane exocytosis protein 1 [K15291]
- STXBP1 (110581420): syntaxin-binding protein 1 [K15292]
- UNC13A (110574434): protein unc-13 A/B/C [K15293]
- UNC13B (110581737): protein unc-13 A/B/C [K15293]
- UNC13C (110583897): protein unc-13 A/B/C [K15293]
- CPLX1 (110569765): complexin-1/2 [K15294]
- CPLX2 (110588231): complexin-1/2 [K15294]
- CPLX4 (110577136): complexin-3/4 [K15295]
- CPLX3 (110583998): complexin-3/4 [K15295]
- NAPA (110572813): alpha-soluble NSF attachment protein [K15296]
- SNAP25 (110579319): synaptosomal-associated protein 25 [K18211]
- DNM2 (110593668): dynamin 2 [K23484; EC 3.6.5.5]

Name of this pathway: Synaptic vesicle cycle - Neomonachus schauinslandi (Hawaiian monk seal)
KEGG pathway nsu04721
Class: Organismal Systems > Nervous system

Communication between neurons is mediated by the release of neurotransmitter from synaptic vesicles (SVs). At the nerve terminal, SVs cycle through repetitive episodes of exocytosis and endocytosis. SVs are filled with neurotransmitters by active transport. The loaded SVs are then docked at a specialized region of the presynaptic plasma membrane known as the active zone, where they undergo a priming reaction. Upon arrival of an action potential, Ca2+ enters through voltage-gated channels and neurotransmitter is released by exocytosis, usually in less than a millisecond. After fusion, the vesicle is retrieved by endocytosis and reloaded for another round of exocytosis.
